Ubiquinone biosynthesis in Alkaliphilus metalliredigens QYMF

Genome GCF_000016985.1 (Clostridia); 4 of 9 orthologous groups present.

- UbiD, 3-polyprenyl-4-hydroxybenzoate decarboxylase catalytic subunit (COG0043; EC 4.1.1.98): AMET_RS22895 (WP_012065540.1, 451 aa)
  a 4-hydroxy-3-(all-trans-polyprenyl)benzoate + H(+) = a 2-(all-trans-polyprenyl)phenol + CO2
- UbiX, 3-polyprenyl-4-hydroxybenzoate decarboxylase partner subunit (COG0163; EC 2.5.1.129): AMET_RS22900 (WP_012065541.1, 185 aa)
  dimethylallyl phosphate + FMNH2 = prenylated FMNH2 + phosphate
- AarF, Probable protein kinase of UbiI (COG0661): AMET_RS11615 (WP_012063479.1, 557 aa)
- UbiG, 2-polyprenyl-6-hydroxyphenol methylase (COG2227; EC 2.1.1.222): AMET_RS04955 (WP_012062261.1, 202 aa), AMET_RS05815 (WP_012062428.1, 246 aa), AMET_RS08025 (WP_012062841.1, 250 aa), AMET_RS08625 (WP_012062942.1, 201 aa), AMET_RS08770 (WP_012062970.1, 239 aa), AMET_RS21085 (WP_041721202.1, 188 aa), AMET_RS24495 (WP_012064577.1, 226 aa)
  a 3-(all-trans-polyprenyl)benzene-1,2-diol + S-adenosyl-L-methionine = a 2-methoxy-6-(all-trans-polyprenyl)phenol + S-adenosyl-L-homocysteine + H(+)
Not found in this genome: UbiC (COG3161), UbiA (COG0382), UbiH (COG0654), COQ7 (COG2941), COQ4 (COG5031)
